Organism: Mycolicibacterium aromaticivorans JS19b1 = JCM 16368. Proteins placed by automatic annotation (unreviewed entries).

Member: tRNA-guanosine(34) preQ1 transglycosylase (EC 2.4.2.29). Genes: tgt (Y900_011710, A0A064CL98)
  7-aminomethyl-7-carbaguanine + guanosine(34) in tRNA = 7-aminomethyl-7-carbaguanosine(34) in tRNA + guanine [RHEA:24104]

Pathway: tRNA-queuosine biosynthesis (trna modification) in Mycolicibacterium aromaticivorans JS19b1 = JCM 16368.
